Phospholipid metabolism in Clostridium pasteurianum BC1

Class: Lipid metabolism. Proteins placed by automatic annotation (unreviewed entries).

Member: phosphate acyltransferase (EC 2.3.1.274). Genes: plsX (Clopa_2473, R4K6L0)
  a fatty acyl-[ACP] + phosphate = an acyl phosphate + holo-[ACP] [RHEA:42292]
